Organism: Rufibacter tibetensis. Proteins placed by automatic annotation (unreviewed entries).

Member: phosphatidylglycerol--prolipoprotein diacylglyceryl transferase (EC 2.5.1.145). Genes: lgt (DC20_13070, A0A0P0CWK4)
  L-cysteinyl-[prolipoprotein] + a 1,2-diacyl-sn-glycero-3-phospho-(1'-sn-glycerol) = an S-1,2-diacyl-sn-glyceryl-L-cysteinyl-[prolipoprotein] + sn-glycerol 1-phosphate + H(+) [RHEA:56712]

Pathway: lipoprotein biosynthesis (diacylglyceryl transfer) (protein modification) in Rufibacter tibetensis.
